Molybdopterin biosynthesis in Aquamicrobium defluvii

Class: Cofactor biosynthesis. Proteins placed by automatic annotation (unreviewed entries).

Member: molybdopterin synthase (EC 2.8.1.12). Genes: DES43_109126 (A0A011VJX7)
  2 [molybdopterin-synthase sulfur-carrier protein]-C-terminal-Gly-aminoethanethioate + cyclic pyranopterin phosphate + H2O = molybdopterin + 2 [molybdopterin-synthase sulfur-carrier protein]-C-terminal Gly-Gly + 2 H(+) [RHEA:26333]
Member: molybdopterin adenylyltransferase (EC 2.7.7.75). Genes: DES43_12073 (A0A4R6YD36)
  molybdopterin + ATP + H(+) = adenylyl-molybdopterin + diphosphate [RHEA:31331]
Member: molybdopterin molybdotransferase (EC 2.10.1.1). Genes: DES43_10862 (A0A011UD65), DES43_12062 (A0A011V424)
  adenylyl-molybdopterin + molybdate = Mo-molybdopterin + AMP + H(+) [RHEA:35047]
Member: GTP 3',8-cyclase (EC 4.1.99.22). Genes: moaA (DES43_10979, A0A011VK17)
  GTP + AH2 + S-adenosyl-L-methionine = (8S)-3',8-cyclo-7,8-dihydroguanosine 5'-triphosphate + 5'-deoxyadenosine + L-methionine + A + H(+) [RHEA:49576]
Member: cyclic pyranopterin monophosphate synthase (EC 4.6.1.17). Genes: moaC (DES43_10861, A0A4V3DKP8)
  (8S)-3',8-cyclo-7,8-dihydroguanosine 5'-triphosphate = cyclic pyranopterin phosphate + diphosphate [RHEA:49580]
Other members. Genes: DES43_11927 (A0A011U1B0)
